Phosphatidylserine biosynthesis in Equus asinus

Class: Phospholipid metabolism. Proteins placed by automatic annotation (unreviewed entries).

Member: L-serine-phosphatidylethanolamine phosphatidyltransferase (EC 2.7.8.29). Genes: PTDSS2 (A0A8C4MFE3)
  a 1,2-diacyl-sn-glycero-3-phosphoethanolamine + L-serine = a 1,2-diacyl-sn-glycero-3-phospho-L-serine + ethanolamine [RHEA:27606]
  1-hexadecanoyl-2-(4Z,7Z,10Z,13Z,16Z,19Z-docosahexaenoyl)-sn-glycero-3-phosphoethanolamine + L-serine = 1-hexadecanoyl-2-(4Z,7Z,10Z,13Z,16Z,19Z-docosahexaenoyl)-sn-glycero-3-phosphoserine + ethanolamine [RHEA:41488]
  1-(1Z-octadecenyl)-2-(5Z,8Z,11Z,14Z- eicosatetraenoyl)-sn-glycero-3-phosphoethanolamine + L-serine = 1-(1Z-octadecenyl)-2-(5Z,8Z,11Z,14Z-eicosatetraenoyl)-sn-glycero-3-phospho-L-serine + ethanolamine [RHEA:41604]
  1-octadecanoyl-2-(5Z,8Z,11Z,14Z)-eicosatetraenoyl-sn-glycero-3-phosphoethanolamine + L-serine = 1-octadecanoyl-2-(5Z,8Z,11Z,14Z)-eicosatetraenoyl-sn-glycero-3-phosphoserine + ethanolamine [RHEA:41500]
  1-(1Z-octadecenyl)-2-(9Z-octadecenoyl)-sn-glycero-3-phosphoethanolamine + L-serine = 1-(1Z-octadecenyl)-2-(9Z-octadecenoyl)-sn-glycero-3-phospho-L-serine + ethanolamine [RHEA:41600]
  1-octadecanoyl-2-(4Z,7Z,10Z,13Z,16Z,19Z-docosahexaenoyl)-sn-glycero-3-phosphoethanolamine + L-serine = 1-octadecanoyl-2-(4Z,7Z,10Z,13Z,16Z,19Z-docosahexaenoyl)-sn-glycero-3-phosphoserine + ethanolamine [RHEA:41492]
  1-hexadecanoyl-2-(9Z-octadecenoyl)-sn-glycero-3-phosphoethanolamine + L-serine = 1-hexadecanoyl-2-(9Z-octadecenoyl)-sn-glycero-3-phospho-L-serine + ethanolamine [RHEA:41484]
  1-octadecanoyl-2-(9Z-octadecenoyl)-sn-glycero-3-phosphoethanolamine + L-serine = 1-octadecanoyl-2-(9Z-octadecenoyl)-sn-glycero-3-phospho-L-serine + ethanolamine [RHEA:40795]
  1-(1Z-octadecenyl)-2-(4Z,7Z,10Z,13Z,16Z,19Z-docosahexaenoyl)-sn-glycero-3-phosphoethanolamine + L-serine = 1-(1Z-octadecenyl)-2-(4Z,7Z,10Z,13Z,16Z,19Z-docosahexaenoyl)-sn-glycero-3-phospho-L-serine + ethanolamine [RHEA:41496]
Member: L-serine-phosphatidylethanolamine phosphatidyltransferase (EC 2.7.8.29). Genes: PTDSS1 (A0A8C4L513)
  a 1,2-diacyl-sn-glycero-3-phosphoethanolamine + L-serine = a 1,2-diacyl-sn-glycero-3-phospho-L-serine + ethanolamine [RHEA:27606]
  a 1,2-diacyl-sn-glycero-3-phosphocholine + L-serine = a 1,2-diacyl-sn-glycero-3-phospho-L-serine + choline [RHEA:45088]
